EMBL GEMs Ferrimonas kyonanensis DSM 18153: Pentose phosphate pathway
Organism: Ferrimonas kyonanensis DSM 18153
10 reactions and 9 genes.
The model file names no subsystems; reactions are grouped by the subsystem or pathway that their identifiers have in BiGG, VMH, KEGG or MetaCyc, so a group may be only a fragment of its pathway.

1. Glucose 6-phosphate dehydrogenase, EC 1.1.1.49
   D-Glucose 6-phosphate + NADP+ <=> 6-phospho-D-glucono-1,5-lactone + H+ + NADPH  (cytosol)
   Genes: WP_035415873.1

2. 6-phosphogluconolactonase, EC 3.1.1.31
   6-phospho-D-glucono-1,5-lactone + H2O => 6-Phospho-D-gluconate + H+  (cytosol)
   Genes: WP_028113320.1

3. 6-phosphogluconate dehydratase, EC 4.2.1.12
   6-Phospho-D-gluconate => 2-Dehydro-3-deoxy-D-gluconate 6-phosphate + H2O  (cytosol)
   Genes: WP_028113319.1

4. 2-dehydro-3-deoxy-phosphogluconate aldolase, EC 4.1.2.55
   2-Dehydro-3-deoxy-D-gluconate 6-phosphate => Glyceraldehyde 3-phosphate + Pyruvate  (cytosol)
   Genes: WP_035415872.1

5. Transaldolase, EC 2.2.1.2
   Glyceraldehyde 3-phosphate + Sedoheptulose 7-phosphate <=> D-Erythrose 4-phosphate + D-Fructose 6-phosphate  (cytosol)
   Genes: WP_028114164.1

6. Transketolase, EC 2.2.1.1
   D-Erythrose 4-phosphate + D-Xylulose 5-phosphate <=> D-Fructose 6-phosphate + Glyceraldehyde 3-phosphate  (cytosol)
   Genes: WP_028114307.1

7. Transketolase, EC 2.2.1.1
   Alpha-D-Ribose 5-phosphate + D-Xylulose 5-phosphate <=> Glyceraldehyde 3-phosphate + Sedoheptulose 7-phosphate  (cytosol)
   Genes: WP_028114307.1

8. Glucose 6 phosphate isomerase, EC 5.3.1.9
   D-Glucose 6-phosphate <=> Beta D glucose 6 phosphate  (cytosol)
   Genes: WP_028114165.1

9. Ribose-5-phosphate isomerase, EC 5.3.1.6
   Alpha-D-Ribose 5-phosphate <=> D-Ribulose 5-phosphate  (cytosol)
   Genes: WP_028114266.1

10. Ribulose 5-phosphate 3-epimerase, EC 5.1.3.1
   D-Ribulose 5-phosphate <=> D-Xylulose 5-phosphate  (cytosol)
   Genes: WP_028112804.1